Heme O biosynthesis in Yoonia tamlensis

Class: Porphyrin-containing compound metabolism. Proteins placed by automatic annotation (unreviewed entries).

Sub-pathway: heme O from protoheme
Step 1 of 1: heme o synthase (EC 2.5.1.141). Genes: ctaB (SAMN04488005_0349, A0A1I6FS80)
  heme b + (2E,6E)-farnesyl diphosphate + H2O = Fe(II)-heme o + diphosphate [RHEA:28070]
